Trehalose biosynthesis in Nonomuraea terrae

Class: Glycan biosynthesis. Proteins placed by automatic annotation (unreviewed entries).

Member: trehalose-phosphatase (EC 3.1.3.12). Genes: otsB (E1286_16280, A0A4R4YRT6)
  alpha,alpha-trehalose 6-phosphate + H2O = alpha,alpha-trehalose + phosphate [RHEA:23420]
Other members. Genes: treZ (E1286_42730, A0A4R4XP43)
